Tricarboxylic acid cycle in Halorubrum tropicale

Class: Carbohydrate metabolism. Proteins placed by automatic annotation (unreviewed entries).

Sub-pathway: (S)-malate from fumarate
Step 1 of 1: fumarate hydratase (EC 4.2.1.2). Genes: aspA (AMR74_07080, A0A0N0BRQ2)
  (S)-malate = fumarate + H2O [RHEA:12460]

Sub-pathway: isocitrate from oxaloacetate
Step 1 of 2: citrate synthase (unknown stereospecificity) (EC 2.3.3.16); citrate (Si)-synthase (EC 2.3.3.1). Genes: AMR74_08010 (A0A0M9AQN9)
  oxaloacetate + acetyl-CoA + H2O = citrate + CoA + H(+) [RHEA:16845]

Sub-pathway: succinate from succinyl-CoA (ligase route)
Step 1 of 1: succinate--CoA ligase (ADP-forming) (EC 6.2.1.5); succinate--CoA ligase (GDP-forming) (EC 6.2.1.4). Genes: sucD (AMR74_07065, A0A0M9AR54), sucC (AMR74_07070, A0A0M9AS59)
  succinate + ATP + CoA = succinyl-CoA + ADP + phosphate [RHEA:17661]
  GTP + succinate + CoA = succinyl-CoA + GDP + phosphate [RHEA:22120]
